# Folate transport and metabolism - Maylandia zebra (zebra mbuna)
KEGG pathway mze04981
Organism: Maylandia zebra (zebra mbuna) (Eukaryotes > Animals > Fishes > other Teleostei)
Derived from the reference map by orthology, which does not show that the pathway is active here.
Class: Organismal Systems > Digestive system

[Genes]
* zgc:153031 (101467263): dihydrofolate reductase [K00287; EC 1.5.1.3]
* dhfr (101474208): dihydrofolate reductase isoform X1 [K00287; EC 1.5.1.3]
* mthfd1b (101477222): C-1-tetrahydrofolate synthase, cytoplasmic [K00288; EC 1.5.1.5, 3.5.4.9, 6.3.4.3]
* 101464577: betaine--homocysteine S-methyltransferase 1 [K00544; EC 2.1.1.5]
* bhmt (101482601): betaine--homocysteine S-methyltransferase 1 [K00544; EC 2.1.1.5]
* 112435685: betaine--homocysteine S-methyltransferase 1-like [K00544; EC 2.1.1.5]
* zgc:172121 (101472552): homocysteine S-methyltransferase 1 [K00547; EC 2.1.1.10]
* mtr (101471939): methionine synthase isoform X1 [K00548; EC 2.1.1.13]
* tyms (101480940): thymidylate synthase [K00560; EC 2.1.1.45]
* shmt1 (101469117): serine hydroxymethyltransferase, cytosolic [K00600; EC 2.1.2.1]
* 101470492: serine hydroxymethyltransferase, mitochondrial isoform X1 [K00600; EC 2.1.2.1]
* 101478662: serine hydroxymethyltransferase, mitochondrial [K00600; EC 2.1.2.1]
* 101484251: serine hydroxymethyltransferase, mitochondrial [K00600; EC 2.1.2.1]
* 101475287: folylpolyglutamate synthase, mitochondrial-like [K01930; EC 6.3.2.17]
* 101484618: folylpolyglutamate synthase, mitochondrial isoform X1 [K01930; EC 6.3.2.17]
* mthfs (101477154): 5-formyltetrahydrofolate cyclo-ligase [K01934; EC 6.3.3.2]
* abcc6a (101464353): multidrug resistance-associated protein 1 [K05665; EC 7.6.2.3]
* abcc1 (101471463): multidrug resistance-associated protein 1 isoform X1 [K05665; EC 7.6.2.3]
* 101485916: canalicular multispecific organic anion transporter 1 [K05666]
* 112435763: canalicular multispecific organic anion transporter 1-like [K05666]
* abcc3 (101486429): ATP-binding cassette, subfamily C (CFTR/MRP), member 3 [K05667]
* abcc5 (101465636): ATP-binding cassette, subfamily C (CFTR/MRP), member 5 [K05668]
* wu:fb13g09 (101469618): ATP-binding cassette, subfamily C (CFTR/MRP), member 5 [K05668]
* 101479259: multidrug resistance-associated protein 4 isoform X1 [K05673]
* 106675707: multidrug resistance-associated protein 4 [K05673]
* 106675948: LOW QUALITY PROTEIN: multidrug resistance-associated protein 4 [K05673]
* abcg2b (101468048): broad substrate specificity ATP-binding cassette transporter ABCG2b isoform X1 [K05681]
* abcg2a (101468292): broad substrate specificity ATP-binding cassette transporter ABCG2 [K05681]
* abcg2d (101478577): broad substrate specificity ATP-binding cassette transporter ABCG2d isoform X2 [K05681]
* slc22a6l (101480908): MFS transporter, OCT family, solute carrier family 22 (organic anion transporter), member 6 [K08203]
* folr (101484157): folate receptor [K13649]
* slco2b1 (101471981): solute carrier organic anion transporter family, member 2B [K14352]
* slc19a1 (101486606): solute carrier family 19 (folate transporter), member 1 [K14609]
* slc46a1 (101480629): MFS transporter, PCFT/HCP family, solute carrier family 46 (folate transporter), member 1 [K14613]
* mthfr (101481615): methylenetetrahydrofolate reductase [K25004; EC 1.5.1.53]
